Organism: Daucus carota
Source: MapMan bin assignment (PLAZA 5.0)

Genes assigned to this bin (3):
- DCAR_011674
- DCAR_014209
- DCAR_019217

MapMan bin: Amino acid metabolism > biosynthesis > shikimate family > shikimate pathway > 3-deoxy-D-arabino-heptulosonate 7-phosphate (DAHP) synthase
Identifier: 4.1.5.1.1
Parent bin: Amino acid metabolism > biosynthesis > shikimate family > shikimate pathway
